CoA synthesis in Barnesiella intestinihominis ERR2230085
Subsystem of AGORA2 Barnesiella intestinihominis ERR2230085, a genome-scale metabolic model of Barnesiella intestinihominis ERR2230085, version 2.01. It holds 10 reactions and 7 genes.

- apoprotein + CoA -> acyl carrier protein + H+ + adenosine 3,5-bismonophosphate(4-) in the cytosol. acyl-carrier protein synthase (EC 2.7.8.7), no gene assigned. MetaNetX MNXR81542.
- 3-methyl-2-oxobutanoate + H2O + 5,10-Methylenetetrahydrofolate -> 2-Dehydropantoate + 5,6,7,8-Tetrahydrofolate in the cytosol. 3-methyl-2-oxobutanoate hydroxymethyltransferase (EC 2.1.2.11), encoded by ERR2230085.contigs.RAST.CDS.1736. MetaNetX MNXR3626.
- 2-Dehydropantoate + H+ + NADPH <-> NADP+ + (R)-Pantoate in the cytosol. 2 dehydropantoate 2 reductase (EC 1.1.1.169), encoded by ERR2230085.contigs.RAST.CDS.2840. MetaNetX MNXR1788.
- beta-alanine + ATP + (R)-Pantoate -> AMP + H+ + (R)-Pantothenate + Diphosphate in the cytosol. pantothenate synthase (EC 6.3.2.1), encoded by ERR2230085.contigs.RAST.CDS.2533. MetaNetX MNXR4088.
- ATP + (R)-Pantothenate -> D-4-Phosphopantothenate + ADP + H+ in the cytosol. Pantothenate Kinase (EC 2.7.1.33), encoded by ERR2230085.contigs.RAST.CDS.1823. Rhea 16376; KEGG R03018; MetaNetX MNXR103050.
- D-4-Phosphopantothenate + ATP + L-cysteine -> N-((R)-4-Phosphopantothenoyl)-L-cysteine + AMP + H+ + Diphosphate in the cytosol. Phosphopantothenate-Cysteine Ligase (EC 6.3.2.-, 6.3.2.5), encoded by ERR2230085.contigs.RAST.CDS.2195. Rhea 25159; KEGG R04230; MetaNetX MNXR103120.
- N-((R)-4-Phosphopantothenoyl)-L-cysteine + H+ -> CO2 + Pantetheine 4-phosphate in the cytosol. Phosphopantothenoylcysteine Decarboxylase (EC 4.1.1.36), encoded by ERR2230085.contigs.RAST.CDS.2195 and ERR2230085.contigs.RAST.CDS.2195. Rhea 16796; KEGG R03269; MetaNetX MNXR103098.
- ATP + H+ + Pantetheine 4-phosphate -> Dephospho-CoA + Diphosphate in the cytosol. Phosphopantetheine Adenylyltransferase (Ec 2.7.7.3), encoded by ERR2230085.contigs.RAST.CDS.1366. MetaNetX MNXR4514.
- ATP + Dephospho-CoA -> ADP + CoA + H+ in the cytosol. Dephospho Coenzyme A Kinase (EC 2.7.1.24), encoded by ERR2230085.contigs.RAST.CDS.2463. Rhea 18248; KEGG R00130; MetaNetX MNXR97762.
- D-4-Phosphopantothenate + CTP + L-cysteine -> N-((R)-4-Phosphopantothenoyl)-L-cysteine + CMP + H+ + Diphosphate in the cytosol. (R)-4-Phosphopantothenate:L-Cysteine Ligase Ec:6.3.2.5, encoded by ERR2230085.contigs.RAST.CDS.2195. MetaNetX MNXR4400.